IMP biosynthesis via salvage pathway in Mycena indigotica

Class: Purine metabolism. Proteins placed by automatic annotation (unreviewed entries).

Other members. Genes: MIND_00817800 (A0A8H6W485)
